RNA polymerase in Novacetimonas hansenii C110

Genome GCF_014843995.1 (Alphaproteobacteria); 6 of 16 orthologous groups present.

- RpoA, DNA-directed RNA polymerase, alpha subunit/40 kD subunit (COG0202): IFJ82_RS05225 (WP_003621068.1, 339 aa)
- RpoB, DNA-directed RNA polymerase, beta subunit/140 kD subunit (COG0085): IFJ82_RS05075 (WP_048858892.1, 1390 aa)
- RpoC, DNA-directed RNA polymerase, beta' subunit/160 kD subunit (COG0086): IFJ82_RS05080 (WP_062809150.1, 1398 aa)
- RpoD, DNA-directed RNA polymerase, sigma subunit (sigma70/sigma32) (COG0568): IFJ82_RS05420 (WP_003620998.1, 659 aa), IFJ82_RS12965 (WP_003617968.1, 299 aa)
- RpoE, DNA-directed RNA polymerase specialized sigma subunit, sigma24 family (COG1595): IFJ82_RS11840 (WP_192264711.1, 188 aa), IFJ82_RS11845 (WP_075632130.1, 178 aa)
- RpoZ, DNA-directed RNA polymerase, subunit K/omega (COG1758): IFJ82_RS12595 (WP_003618062.1, 131 aa)
Not found in this genome: RpoE (COG3343), RpoEps (COG5503), RpoF (COG1460), RpoN (COG1508), FliA (COG1191), RPB5 (COG2012), RPB7 (COG1095), RPB9 (COG1594), RPB11 (COG1761), RPC10 (COG1996)
